# Secondary metabolism > phenolics > flavonoid biosynthesis > chalcones > chalcone synthase activity

Organism: Allium sativum
Source: MapMan bin assignment (PLAZA 5.0)

Secondary metabolism > phenolics > flavonoid biosynthesis > chalcones > chalcone synthase activity > chalcone synthase (CHS) (4):
Asa1G03363, Asa4G06151, Asa5G04529, Asa6G02586

Identifier: 9.2.2.2.1
Parent bin: Secondary metabolism > phenolics > flavonoid biosynthesis > chalcones
Child terms with annotated genes: Secondary metabolism > phenolics > flavonoid biosynthesis > chalcones > chalcone synthase activity > chalcone synthase (CHS) (4)
